Organism: Ramlibacter humi. Proteins placed by automatic annotation (unreviewed entries).

Member: cytochrome-c oxidase (EC 7.1.1.9). Genes: ctaD (EZ216_19190, A0A4Z0BD28), ctaD (EZ216_08460, A0A4Z0C0C3), ccoN (EZ216_01310, A0A4Z0C940), ctaD (EZ216_00585, A0A4Z0CBZ1)
  4 Fe(II)-[cytochrome c] + O2 + 8 H(+)(in) = 4 Fe(III)-[cytochrome c] + 2 H2O + 4 H(+)(out) [RHEA:11436]
Other members. Genes: ccoP (EZ216_01325, A0A4Z0CA15)

Pathway: oxidative phosphorylation (energy metabolism) in Ramlibacter humi.
